Fructose and mannose metabolism - Sulfurisphaera javensis
KEGG pathway sjv00051
Organism: Sulfurisphaera javensis (Prokaryotes > Archaea > Thermoproteota > Sulfurisphaera)
Genes are placed on KEGG's reference pathway by orthology. The organism may not use every step.
Only part of this genome's gene assignments is listed here.
Class: Metabolism > Carbohydrate metabolism

[Reactions]
- D-Mannose 1-phosphate => GDP-mannose. GTP + D-Mannose 1-phosphate <=> Diphosphate + GDP-mannose (R00885, EC 2.7.7.13). Catalysed by mannose-1-phosphate guanylyltransferase: SJAV_06280.
- D-Fructose 1,6-bisphosphate => D-Fructose 6-phosphate. D-Fructose 1,6-bisphosphate + H2O <=> D-Fructose 6-phosphate + Orthophosphate (R00762, EC 3.1.3.11). Catalysed by fructose 1,6-bisphosphate aldolase/phosphatase: fbp (SJAV_12950).
- D-Fructose 1,6-bisphosphate <=> D-Glyceraldehyde 3-phosphate. D-Fructose 1,6-bisphosphate <=> Glycerone phosphate + D-Glyceraldehyde 3-phosphate (R01068, EC 4.1.2.13). Catalysed by fructose 1,6-bisphosphate aldolase/phosphatase: fbp; fructose-bisphosphate aldolase, class I: SJAV_06930.
- D-Glyceraldehyde 3-phosphate <=> Glycerone phosphate (R01015, EC 5.3.1.1). Catalysed by triosephosphate isomerase (TIM): tpiA (SJAV_03770).
- D-Fructose 1-phosphate <=> Glycerone phosphate + D-Glyceraldehyde (R02568, EC 4.1.2.13). Catalysed by fructose 1,6-bisphosphate aldolase/phosphatase: fbp; fructose-bisphosphate aldolase, class I: SJAV_06930.
- D-Sorbitol <=> D-Fructose. D-Sorbitol + NAD+ <=> D-Fructose + NADH + H+ (R00875, EC 1.1.1.14). Catalysed by L-iditol 2-dehydrogenase: SJAV_06840.
- L-Fuculose 1-phosphate => (S)-Lactaldehyde + Glycerone phosphate. L-Fuculose 1-phosphate <=> Glycerone phosphate + (S)-Lactaldehyde (R02262, EC 4.1.2.17). Catalysed by L-fuculose-phosphate aldolase: SJAV_19090.
